NAD(+) biosynthesis in Vagococcus salmoninarum

Class: Cofactor biosynthesis. Proteins placed by automatic annotation (unreviewed entries).

Sub-pathway: nicotinate D-ribonucleotide from nicotinate
Step 1 of 1: nicotinate phosphoribosyltransferase (EC 6.3.4.21). Genes: CBF35_05435 (A0A429ZSH5)
  5-phospho-alpha-D-ribose 1-diphosphate + nicotinate + ATP + H2O = nicotinate beta-D-ribonucleotide + ADP + phosphate + diphosphate [RHEA:36163]

Sub-pathway: deamido-NAD(+) from nicotinate D-ribonucleotide
Step 1 of 1: nicotinate-nucleotide adenylyltransferase (EC 2.7.7.18). Genes: nadD (CBF35_13560, A0A429ZE44)
  nicotinate beta-D-ribonucleotide + ATP + H(+) = deamido-NAD(+) + diphosphate [RHEA:22860]

Sub-pathway: NAD(+) from deamido-NAD(+) (ammonia route)
Step 1 of 1: NAD(+) synthase (EC 6.3.1.5). Genes: nadE (CBF35_05440, A0A429ZSL1)
  deamido-NAD(+) + NH4(+) + ATP = AMP + diphosphate + NAD(+) + H(+) [RHEA:21188]
